One subsystem of EMBL GEMs Loktanella soesokkakensis CECT 8367, a genome-scale metabolic model of Loktanella soesokkakensis CECT 8367: 15 reactions and 9 genes.
The model file names no subsystems; reactions are grouped by the subsystem or pathway that their identifiers have in BiGG, VMH, KEGG or MetaCyc, so a group may be only a fragment of its pathway.

1. 3-deoxy -D-manno-octulosonic -acid 8-phosphate synthase, EC 2.5.1.55
   D-Arabinose 5-phosphate + H2O + Phosphoenolpyruvate -> 3-Deoxy-D-manno-octulosonate 8-phosphate + Phosphate  (cytosol)
   Genes: kdsA [WP_085895506_1]

2. 3-deoxy-manno-octulosonate-8-phosphatase, EC 3.1.3.45
   H2O + 3-Deoxy-D-manno-octulosonate 8-phosphate -> 3-Deoxy-D-manno-2-octulosonate + Phosphate  (cytosol)

3. 3-deoxy-manno-octulosonate cytidylyltransferase, EC 2.7.7.38
   CTP + 3-Deoxy-D-manno-2-octulosonate -> CMP-3-deoxy-D-manno-octulosonate + Diphosphate  (cytosol)
   Genes: CLV79_RS00805 [WP_085895285_1]

4. 3-deoxy-D-manno-octulosonic acid transferase, EC 2.4.99.12
   CMP-3-deoxy-D-manno-octulosonate + 2,3,2'3'-Tetrakis(beta-hydroxymyristoyl)-D-glucosaminyl-1,6-beta-D-glucosamine 1,4'-bisphosphate -> CMP + H+ + KDO-lipid IV(A)  (cytosol)
   Genes: CLV79_RS18075 [WP_085894768_1]

5. 3-deoxy-D-manno-octulosonic acid transferase, EC 2.4.99.13
   CMP-3-deoxy-D-manno-octulosonate + KDO-lipid IV(A) -> CMP + H+ + KDO(2)-lipid IV(A)  (cytosol)
   Genes: CLV79_RS18075 [WP_085894768_1]

6. Galactosyltransferase LPS O antigen biosynthesis
   Undecaprenyl phosphate + UDPgalactose -> UMP + Undecaprenyl-diphosphate-galactose  (cytosol)

7. Rhamnosyl transferase LPS O antigen biosynthesis
   DTDP-L-rhamnose + Undecaprenyl-diphosphate-galactose -> DTDP + H+ + Undecaprenyl-diphosphate-galactose-rhamnose  (cytosol)

8. Mannosyl transferase LPS O antigen biosynthesis
   GDP-D-mannose + Undecaprenyl-diphosphate-galactose-rhamnose -> GDP + H+ + Undecaprenyl-diphosphate-galactose-rhamnose-mannose  (cytosol)

9. Abequosyl transferase LPS O antigen biosynthesis
   Undecaprenyl-diphosphate-galactose-rhamnose-mannose + CDP-abequose -> CDP + H+ + Undecaprenyl diphosphate galactose-rhamnose-mannose-abequose  (cytosol)

10. UDP-N-acetylglucosamine acyltransferase, EC 2.3.1.129
   (R)-3-Hydroxytetradecanoyl-[acyl-carrier protein] + UDP-N-acetyl-D-glucosamine <-> Acyl carrier protein + UDP-3-O-(3-hydroxytetradecanoyl)-N-acetylglucosamine  (cytosol)
   Genes: lpxA [WP_085896652_1] or (CLV79_RS14495 [WP_017929475_1] and lpxA [WP_085896652_1])

11. UDP-3-O-acetylglucosamine deacetylase, EC 3.5.1.108
   H2O + UDP-3-O-(3-hydroxytetradecanoyl)-N-acetylglucosamine -> Acetate + UDP-3-O-(3-hydroxytetradecanoyl)-D-glucosamine  (cytosol)
   Genes: lpxC [WP_085894730_1]

12. UDP-3-O-(3-hydroxymyristoyl)glucosamine acyltransferase, EC 2.3.1.191
   (R)-3-Hydroxytetradecanoyl-[acyl-carrier protein] + UDP-3-O-(3-hydroxytetradecanoyl)-D-glucosamine -> Acyl carrier protein + H+ + UDP-2,3-bis(3-hydroxytetradecanoyl)glucosamine  (cytosol)
   Genes: CLV79_RS13510 [WP_085897453_1]

13. Lipid A disaccaride synthase, EC 2.4.1.182
   2,3-Bis(3-hydroxytetradecanoyl)-beta-D-glucosaminyl 1-phosphate + UDP-2,3-bis(3-hydroxytetradecanoyl)glucosamine -> H+ + Lipid A Disaccharide + UDP  (cytosol)
   Genes: lpxB [WP_085896650_1]

14. Tetraacyldisaccharide 4'kinase, EC 2.7.1.130
   ATP + Lipid A Disaccharide -> ADP + H+ + 2,3,2'3'-Tetrakis(beta-hydroxymyristoyl)-D-glucosaminyl-1,6-beta-D-glucosamine 1,4'-bisphosphate  (cytosol)
   Genes: lpxK [WP_085895352_1]

15. UDP-sugar hydrolase, EC 3.6.1.54
   H2O + UDP-2,3-bis(3-hydroxytetradecanoyl)glucosamine -> 2 H+ + 2,3-Bis(3-hydroxytetradecanoyl)-beta-D-glucosaminyl 1-phosphate + UMP  (cytosol)

Subsystem: Lipopolysaccharide Biosynthesis / Recycling